Menaquinone biosynthesis in Methylocystis bryophila

Class: Quinol/quinone metabolism. Proteins placed by automatic annotation (unreviewed entries).

Sub-pathway: menaquinol from 1,4-dihydroxy-2-naphthoate
Step 2 of 2: demethylmenaquinone methyltransferase (EC 2.1.1.163); 2-methoxy-6-polyprenyl-1,4-benzoquinol methylase (EC 2.1.1.201). Genes: ubiE (B1812_01480, A0A1W6MQU0)
  a 2-demethylmenaquinol + S-adenosyl-L-methionine = a menaquinol + S-adenosyl-L-homocysteine + H(+) [RHEA:42640]
  a 2-methoxy-6-(all-trans-polyprenyl)benzene-1,4-diol + S-adenosyl-L-methionine = a 5-methoxy-2-methyl-3-(all-trans-polyprenyl)benzene-1,4-diol + S-adenosyl-L-homocysteine + H(+) [RHEA:28286]
